Pathway: Olfactory transduction - Sarcophilus harrisii (Tasmanian devil) (part 2 of 2)
KEGG pathway shr04740
Organism: Sarcophilus harrisii (Tasmanian devil) (Eukaryotes > Animals > Mammals > other Metatheria)
Derived from the reference map by orthology, which does not show that the pathway is active here.

Genes
  100921201: olfactory receptor 4K14-like [K04257]
  100921219: olfactory receptor 2D2-like [K04257]
  100921247: olfactory receptor 51E2-like [K04257]
  100921257: olfactory receptor 10Z1 [K04257]
  100921268: olfactory receptor 10J1-like [K04257]
  100921276: olfactory receptor 2A5-like [K04257]
  100921285: olfactory receptor 4D11-like [K04257]
  100921289: olfactory receptor 13H1-like [K04257]
  100921328: olfactory receptor 51L1-like [K04257]
  100921340: olfactory receptor 52E2-like [K04257]
  100921370: olfactory receptor 480-like [K04257]
  100921372: olfactory receptor 10AG1-like [K04257]
  100921373: olfactory receptor 1013-like [K04257]
  100921394: olfactory receptor 6B2-like [K04257]
  100921410: olfactory receptor 13D1-like [K04257]
  100921427: olfactory receptor 5AC1-like [K04257]
  100921456: olfactory receptor 6C1-like [K04257]
  100921468: olfactory receptor 4K15 [K04257]
  100921469: olfactory receptor 1509 [K04257]
  100921482: olfactory receptor 1N1-like [K04257]
  100921514: olfactory receptor 51E2 [K04257]
  100921536: olfactory receptor 10J4-like [K04257]
  100921556: olfactory receptor 13H1-like [K04257]
  100921593: olfactory receptor 51V1-like [K04257]
  100921604: olfactory receptor 52E2-like [K04257]
  100921635: olfactory receptor 10AG1-like [K04257]
  100921636: olfactory receptor 1013-like [K04257]
  100921674: olfactory receptor 13D1-like [K04257]
  100921715: olfactory receptor 2F1-like [K04257]
  100921718: olfactory receptor 6C1-like [K04257]
  100921723: olfactory receptor 4C12-like [K04257]
  100921728: olfactory receptor 4K15-like [K04257]
  100921730: olfactory receptor 4P4-like [K04257]
  100921748: olfactory receptor 2AG1-like [K04257]
  100921757: olfactory receptor-like protein OLF4 [K04257]
  100921778: olfactory receptor 51F2-like [K04257]
  100921797: olfactory receptor 5V1-like [K04257]
  100921853: olfactory receptor 51I2-like [K04257]
  100921885: olfactory receptor 1D2-like [K04257]
  100921892: olfactory receptor 10AG1-like [K04257]
  100921898: olfactory receptor 10Q1-like [K04257]
  100921917: olfactory receptor 1N1-like [K04257]
  100921978: olfactory receptor 6C75-like [K04257]
  100922010: olfactory receptor 4F3/4F16/4F29-like [K04257]
  100922043: olfactory receptor 51F2-like [K04257]
  100922053: olfactory receptor 6N2-like [K04257]
  100922060: olfactory receptor 1052-like [K04257]
  100922066: olfactory receptor 6-like [K04257]
  100922077: olfactory receptor 4P4-like [K04257]
  100922113: olfactory receptor 51V1-like [K04257]
  100922124: olfactory receptor 52E2-like [K04257]
  100922155: olfactory receptor 10AG1-like [K04257]
  100922234: olfactory receptor 10AC1-like [K04257]
  100922235: olfactory receptor 9 [K04257]
  100922237: olfactory receptor 6C3 [K04257]
  100922250: olfactory receptor 4M1 [K04257]
  100922271: olfactory receptor 4F3/4F16/4F29-like [K04257]
  100922300: olfactory receptor 51F2-like [K04257]
  100922311: olfactory receptor 6N2 [K04257]
  100922370: olfactory receptor 52D1-like [K04257]
  100922380: olfactory receptor 52J3-like [K04257]
  100922410: olfactory receptor 10AG1-like [K04257]
  100922418: olfactory receptor 5W2-like [K04257]
  100922419: olfactory receptor 10AG1-like [K04257]
  100922493: olfactory receptor-like protein OLF3 [K04257]
  100922496: LOW QUALITY PROTEIN: olfactory receptor 6C75-like [K04257]
  100922509: olfactory receptor 4S2-like [K04257]
  100922554: olfactory receptor 51F2-like [K04257]
  100922565: olfactory receptor 6N1 [K04257]
  100922573: olfactory receptor 5V1-like [K04257]
  100922629: olfactory receptor 52D1-like [K04257]
  100922640: olfactory receptor 52J3-like [K04257]
  100922672: olfactory receptor 10AG1-like [K04257]
  100922680: olfactory receptor 5W2-like [K04257]
  100922731: olfactory receptor 2AP1-like [K04257]
  100922750: olfactory receptor-like protein OLF3 [K04257]
  100922751: olfactory receptor 2AP1-like [K04257]
  100922760: olfactory receptor 4C12-like [K04257]
  100922765: olfactory receptor 11G2-like [K04257]
  100922823: olfactory receptor 6K6 [K04257]
  100922831: olfactory receptor 5V1-like [K04257]
  100922895: olfactory receptor 51G2-like [K04257]
  100922904: olfactory receptor 52E2-like [K04257]
  100922935: olfactory receptor 10AG1-like [K04257]
  100922936: olfactory receptor 1013-like [K04257]
  100923001: olfactory receptor 2B11 [K04257]
  100923011: olfactory receptor-like protein OLF3 [K04257]
  100923021: olfactory receptor 4C12-like [K04257]
  100923027: olfactory receptor 11G2-like [K04257]
  100923068: olfactory receptor 51F2-like [K04257]
  100923081: olfactory receptor 6K3-like [K04257]
  100923155: olfactory receptor 51G2-like [K04257]
  100923196: olfactory receptor 1052-like [K04257]
  100923197: olfactory receptor 1013-like [K04257]
  100923203: olfactory receptor 140-like isoform X1 [K04257]
  100923217: olfactory receptor 4K14-like [K04257]
  100923267: olfactory receptor 11L1 [K04257]
  100923276: olfactory receptor-like protein OLF3 [K04257]
  100923285: olfactory receptor 4C46-like [K04257]
  100923287: olfactory receptor 14I1-like [K04257]
  100923293: olfactory receptor 11H4-like [K04257]
  100923316: olfactory receptor 7C1-like [K04257]
  100923336: olfactory receptor 51A7-like [K04257]
  100923348: LOW QUALITY PROTEIN: olfactory receptor 6K3 [K04257]
  100923367: olfactory receptor 6C1-like [K04257]
  100923420: olfactory receptor 51G2-like [K04257]
  100923460: olfactory receptor 1009-like [K04257]
  100923479: olfactory receptor 4F6-like [K04257]
  100923498: olfactory receptor 13D1-like [K04257]
  100923533: olfactory receptor 6B1 [K04257]
  100923542: olfactory receptor 4C46-like [K04257]
  100923595: olfactory receptor 51F1-like [K04257]
  100923609: LOW QUALITY PROTEIN: olfactory receptor 6K2-like [K04257]
  100923634: olfactory receptor 5B12-like [K04257]
  100923647: olfactory receptor 2AG1-like [K04257]
  100923680: olfactory receptor 51G2-like [K04257]
  100923720: olfactory receptor 8I2-like [K04257]
  100923721: olfactory receptor 1009-like [K04257]
  100923741: olfactory receptor 4K14-like [K04257]
  100923758: olfactory receptor 13D1-like [K04257]
  100923798: olfactory receptor 2A1/2A42-like [K04257]
  100923808: olfactory receptor 4C46-like isoform X2 [K04257]
  100923816: olfactory receptor 10Q1-like [K04257]
  100923838: olfactory receptor 7D2-like [K04257]
  100923860: LOW QUALITY PROTEIN: olfactory receptor 51H1-like [K04257]
  100923870: olfactory receptor 52N2 [K04257]
  100923890: olfactory receptor 6V1-like [K04257]
  100923899: olfactory receptor 5B2-like [K04257]
  100923912: olfactory receptor 2AG1-like [K04257]
  100923964: olfactory receptor 14A2-like [K04257]
  100923970: LOW QUALITY PROTEIN: olfactory receptor 10R2-like [K04257]
  100923985: LOW QUALITY PROTEIN: olfactory receptor 1102-like [K04257]
  100923986: olfactory receptor 5G3-like [K04257]
  100924007: olfactory receptor 1361-like [K04257]
  100924017: olfactory receptor 7D4-like [K04257]
  100924025: olfactory receptor 13D1-like [K04257]
  100924058: olfactory receptor 2A1/2A42-like [K04257]
  100924068: olfactory receptor 4A47-like [K04257]
  100924101: olfactory receptor 7D2-like [K04257]
  100924124: olfactory receptor 51H1-like [K04257]
  100924139: olfactory receptor 6K2-like [K04257]
  100924165: olfactory receptor 5B2-like [K04257]
  100924169: olfactory receptor 10A7-like [K04257]
  100924179: olfactory receptor 2AG1-like [K04257]
  100924186: olfactory receptor 6-like [K04257]
  100924231: olfactory receptor 14A2-like [K04257]
  100924237: LOW QUALITY PROTEIN: olfactory receptor 10X1-like [K04257]
  100924253: olfactory receptor 8J2-like [K04257]
  100924254: olfactory receptor 1009-like [K04257]
  100924274: olfactory receptor 1N1-like [K04257]
  100924284: olfactory receptor 7A10-like [K04257]
  100924334: olfactory receptor 4C15-like [K04257]
  100924360: olfactory receptor 2D2-like [K04257]
  100924365: olfactory receptor 7A10-like [K04257]
  100924382: putative olfactory receptor 8G3 pseudogene [K04257]
  100924387: olfactory receptor 51H1-like [K04257]
  100924401: olfactory receptor 6K6-like [K04257]
  100924428: olfactory receptor 5B12-like [K04257]
  100924432: olfactory receptor 1019-like [K04257]
  100924469: olfactory receptor 7C1-like [K04257]
  100924473: olfactory receptor 52Z1-like [K04257]
  100924481: olfactory receptor 6M1 [K04257]
  100924493: olfactory receptor 14A2-like [K04257]
  100924514: olfactory receptor 8J1-like [K04257]
  100924515: olfactory receptor 1009-like [K04257]
  100924535: olfactory receptor 1361-like [K04257]
  100924544: olfactory receptor 7D4-like [K04257]
  100924552: olfactory receptor 13D1-like [K04257]
  100924585: olfactory receptor 13-like [K04257]
  100924616: olfactory receptor 1361-like [K04257]
  100924624: olfactory receptor 7A10-like [K04257]
  100924636: olfactory receptor 10H1-like [K04257]
  100924643: olfactory receptor 8D1-like [K04257]
  100924648: LOW QUALITY PROTEIN: olfactory receptor 51S1 [K04257]
  100924695: olfactory receptor 13H1-like [K04257]
  100924738: olfactory receptor 51V1-like [K04257]
  100924758: olfactory receptor 14A2-like [K04257]
  100924772: olfactory receptor 6C74 [K04257]
  100924780: olfactory receptor 8J1-like [K04257]
  100924781: olfactory receptor 1009-like [K04257]
  100924809: olfactory receptor 7D4-like [K04257]
  100924856: olfactory receptor 4C15-like [K04257]
  100924859: olfactory receptor 14I1-like [K04257]
  100924887: olfactory receptor 7D4-like [K04257]
  100924906: olfactory receptor 8D1-like [K04257]
  100924911: olfactory receptor 52R1-like [K04257]
  100924922: olfactory receptor 2AJ1-like [K04257]
  100924926: olfactory receptor 6Y1 [K04257]
  100924993: olfactory receptor 7C1-like [K04257]
  100924997: olfactory receptor 51V1-like [K04257]
  100925039: olfactory receptor 8K3-like [K04257]
  100925040: putative olfactory receptor 5AK3 [K04257]
  100925047: olfactory receptor 4K14-like [K04257]
  100925058: olfactory receptor 4F3/4F16/4F29-like [K04257]
  100925067: olfactory receptor 7D4-like [K04257]
  100925118: olfactory receptor 4C11-like [K04257]
  100925121: olfactory receptor 14I1-like [K04257]
  100925166: putative olfactory receptor 8G3 pseudogene [K04257]
  100925170: olfactory receptor 51F2-like [K04257]
  100925205: olfactory receptor 1052-like [K04257]
  100925254: LOW QUALITY PROTEIN: olfactory receptor 51V1-like [K04257]
  100925267: olfactory receptor 2T6 [K04257]
  100925291: olfactory receptor 1044 [K04257]
  100925292: putative olfactory receptor 5AK3 [K04257]
  100925298: olfactory receptor 4K13-like [K04257]
  100925311: olfactory receptor 4F6-like [K04257]
  100925321: olfactory receptor 7D4-like [K04257]
  100925331: olfactory receptor 13D1-like [K04257]
  100925376: olfactory receptor 140-like isoform X1 [K04257]
  100925379: olfactory receptor 14I1-like [K04257]
  100925421: olfactory receptor 13C7-like [K04257]
  100925425: olfactory receptor 8D1-like [K04257]
  100925430: olfactory receptor 51F2-like [K04257]
  100925504: olfactory receptor 1361-like [K04257]
  100925509: LOW QUALITY PROTEIN: olfactory receptor 51V1-like [K04257]
  100925518: olfactory receptor 56A3-like [K04257]
  100925523: olfactory receptor 2T1 [K04257]
  100925546: olfactory receptor 1030-like [K04257]
  100925548: olfactory receptor 8U9-like [K04257]
  100925549: olfactory receptor 1009-like [K04257]
  100925556: olfactory receptor 4K13-like [K04257]
  100925584: LOW QUALITY PROTEIN: olfactory receptor 2K2-like [K04257]
  100925589: olfactory receptor 13D1-like [K04257]
  100925613: olfactory receptor 10T2-like [K04257]
  100925670: olfactory receptor 1I1 [K04257]
  100925687: olfactory receptor 8D1-like [K04257]
  100925692: olfactory receptor 52R1-like [K04257]
  100925709: olfactory receptor 14A2-like [K04257]
  100925791: LOW QUALITY PROTEIN: olfactory receptor 2T27-like [K04257]
  100925813: olfactory receptor 478-like [K04257]
  100925815: olfactory receptor 1030-like [K04257]
  100925816: olfactory receptor 998-like [K04257]
  100925823: olfactory receptor 4K13-like [K04257]
  100925856: LOW QUALITY PROTEIN: olfactory receptor 2K2 [K04257]
  100925879: olfactory receptor 10K1-like [K04257]
  100925903: olfactory receptor 4S2 [K04257]
  100925950: olfactory receptor 149-like [K04257]
  100925954: olfactory receptor 52R1-like [K04257]
  100926036: olfactory receptor 51Q1-like [K04257]
  100926050: olfactory receptor 2W3 [K04257]
  100926074: olfactory receptor 508-like [K04257]
  100926076: olfactory receptor 5M8-like isoform X1 [K04257]
  100926077: putative olfactory receptor 5AK3 [K04257]
  100926112: olfactory receptor 2K2-like [K04257]
  100926142: olfactory receptor 10X1-like [K04257]
  100926165: olfactory receptor 4P4-like [K04257]
  100926212: LOW QUALITY PROTEIN: olfactory receptor 149-like [K04257]
  100926216: olfactory receptor 51A4-like [K04257]
  100926245: LOW QUALITY PROTEIN: olfactory receptor 9K2-like [K04257]
  100926257: olfactory receptor 4D6 [K04257]
  100926289: olfactory receptor 1361-like isoform X2 [K04257]
  100926295: olfactory receptor 51B5-like [K04257]
  100926333: olfactory receptor 5M8-like [K04257]
  100926334: putative olfactory receptor 5AK3 [K04257]
  100926339: olfactory receptor 4L1-like [K04257]
  100926356: olfactory receptor 4F3/4F16/4F29-like [K04257]
  100926394: olfactory receptor 51Q1-like [K04257]
  100926400: olfactory receptor 10R2-like [K04257]
  100926426: olfactory receptor 4C6 [K04257]
  100926475: olfactory receptor 10G9-like [K04257]
  100926522: olfactory receptor 5A1 [K04257]
  100926557: olfactory receptor 51B6-like [K04257]
  100926560: olfactory receptor 14C36-like [K04257]
  100926596: olfactory receptor 1030 [K04257]
  100926597: putative olfactory receptor 5AK3 [K04257]
  100926603: olfactory receptor 4K13-like [K04257]
  100926621: olfactory receptor 4F3/4F16/4F29-like [K04257]
  100926638: olfactory receptor 10T2-like [K04257]
  100926660: olfactory receptor 10R2-like [K04257]
  100926687: olfactory receptor 4C11-like [K04257]
  100926694: olfactory receptor 4B1-like [K04257]
  100926738: olfactory receptor 4D5 [K04257]
  100926743: olfactory receptor 51A7 [K04257]
  100926761: olfactory receptor 14A16-like [K04257]
  100926783: olfactory receptor 10AG1-like [K04257]
  100926816: olfactory receptor 1361-like [K04257]
  100926821: olfactory receptor 51L1-like [K04257]
  100926824: LOW QUALITY PROTEIN: olfactory receptor 14C36-like [K04257]
  100926859: olfactory receptor 5M10-like [K04257]
  100926901: olfactory receptor 10T2-like [K04257]
  100926920: olfactory receptor 10R2-like [K04257]
  100926955: LOW QUALITY PROTEIN: olfactory receptor 13H1-like [K04257]
  100926993: olfactory receptor 8D4 isoform X1 [K04257]
  100926998: olfactory receptor 51A7-like [K04257]
  100927070: olfactory receptor 1361-like [K04257]
  100927075: LOW QUALITY PROTEIN: olfactory receptor 51L1-like [K04257]
  100927115: olfactory receptor 1020-like [K04257]
  100927116: olfactory receptor 5AK2-like [K04257]
  100927121: olfactory receptor 4K13 [K04257]
  100927170: olfactory receptor 10R2-like [K04257]
  100927179: olfactory receptor 56 [K04257]
  100927198: olfactory receptor 4C15-like [K04257]
  100927254: olfactory receptor 51A7-like [K04257]
  100927274: olfactory receptor 13G1-like [K04257]
  100927323: olfactory receptor 15 [K04257]
  100927328: olfactory receptor 1361-like [K04257]
  100927334: olfactory receptor 51A4-like [K04257]
  100927337: olfactory receptor 14A16-like [K04257]
  100927372: olfactory receptor 2D3-like [K04257]
  100927378: olfactory receptor 11G2-like [K04257]
  100927424: LOW QUALITY PROTEIN: olfactory receptor 10K1-like [K04257]
  100927449: olfactory receptor 4C11-like [K04257]
  100927459: olfactory receptor 13H1-like [K04257]
  100927586: LOW QUALITY PROTEIN: olfactory receptor 1361-like [K04257]
  100927592: LOW QUALITY PROTEIN: olfactory receptor 51G2-like [K04257]
  100927595: olfactory receptor 14A16-like [K04257]
  100927633: olfactory receptor 1019 [K04257]
  100927634: putative olfactory receptor 5AK3 [K04257]
  100927639: olfactory receptor 4Q2-like [K04257]
  100927649: olfactory receptor 1B1-like [K04257]
  100927681: olfactory receptor 56B1-like [K04257]
  100927686: olfactory receptor 10K1-like [K04257]
  100927704: olfactory receptor 2AP1-like [K04257]
  100927712: olfactory receptor 4C15-like [K04257]
  100927718: olfactory receptor 5D18-like [K04257]
  100927722: olfactory receptor 3A1-like [K04257]
  100927762: olfactory receptor 148-like [K04257]
  100927766: olfactory receptor 51A4-like [K04257]
  100927849: olfactory receptor 51I2-like [K04257]
  100927853: olfactory receptor 14C36-like [K04257]
  100927886: olfactory receptor 2D3-like [K04257]
  100927887: putative olfactory receptor 5AK3 [K04257]
  100927892: olfactory receptor 4D5-like [K04257]
  100927901: olfactory receptor 1B1-like [K04257]
  100927938: olfactory receptor 10T2 [K04257]
  100927965: olfactory receptor 4C11-like [K04257]
  100927970: olfactory receptor 5D18-like [K04257]
  100928021: olfactory receptor 148-like [K04257]
  100928023: olfactory receptor 8D1-like [K04257]
  100928026: LOW QUALITY PROTEIN: olfactory receptor 51G1 [K04257]
  100928117: olfactory receptor 14C36-like [K04257]
  100928150: olfactory receptor 1013-like [K04257]
  100928152: putative olfactory receptor 5AK3 [K04257]
  100928157: olfactory receptor 4K1-like [K04257]
  100928167: LOW QUALITY PROTEIN: olfactory receptor 1B1-like [K04257]
  100928219: olfactory receptor 6C4-like [K04257]
  100928229: olfactory receptor 4P4-like [K04257]
  100928234: olfactory receptor 5D18-like [K04257]
  100928283: olfactory receptor 8G1-like [K04257]
  100928286: olfactory receptor 51G2 [K04257]
  100928287: olfactory receptor 49-like [K04257]
  100928327: olfactory receptor 5A2 [K04257]
  100928372: olfactory receptor 14A16-like [K04257]
  100928403: putative olfactory receptor 5AK3 [K04257]
  100928405: putative olfactory receptor 5AK3 [K04257]
  100928410: olfactory receptor 4K1 [K04257]
  100928475: olfactory receptor 2AP1-like [K04257]
  100928485: olfactory receptor 5D18-like [K04257]
  100928490: olfactory receptor 5D18-like [K04257]
  100928536: olfactory receptor 148-like [K04257]
  100928538: olfactory receptor 8G1-like [K04257]
  100928604: olfactory receptor 4N5-like [K04257]
  100928627: LOW QUALITY PROTEIN: olfactory receptor 51I2-like [K04257]
  100928631: olfactory receptor 2G6 [K04257]
  100928643: olfactory receptor 1F12-like [K04257]
  100928662: putative olfactory receptor 5AK3 [K04257]
  100928669: olfactory receptor 4K5-like [K04257]
  100928736: olfactory receptor 2AP1-like [K04257]
  100928745: olfactory receptor 5D18-like [K04257]
  100928749: olfactory receptor 5D18-like [K04257]
  100928795: putative olfactory receptor 10D4 [K04257]
  100928798: olfactory receptor 8G1-like [K04257]
  100928847: olfactory receptor 1440 [K04257]
  100928884: olfactory receptor 51I1-like [K04257]
  100928926: olfactory receptor 4K15-like [K04257]
  100929006: olfactory receptor 5D13-like [K04257]
  100929010: olfactory receptor 5D13-like [K04257]
  100929037: olfactory receptor 1361-like [K04257]
  100929057: olfactory receptor 8G1-like [K04257]
  100929059: olfactory receptor 51H1-like [K04257]
  100929257: olfactory receptor 6C2-like [K04257]
  100929263: olfactory receptor 5D13-like [K04257]
  100929266: olfactory receptor 5D13-like [K04257]
  100929289: olfactory receptor 1361-like [K04257]
  100929306: olfactory receptor 149-like [K04257]
  100929309: olfactory receptor 150-like isoform X1 [K04257]
  100929313: olfactory receptor 52J3-like [K04257]
  100929398: olfactory receptor 51I2-like [K04257]
  100929438: olfactory receptor 4K2 [K04257]
  100929524: olfactory receptor 5D18-like [K04257]
  100929546: olfactory receptor 1361-like [K04257]
  100929561: olfactory receptor 10G4-like [K04257]
  100929567: olfactory receptor 52E2-like isoform X2 [K04257]
  100929615: olfactory receptor 14I1-like [K04257]
  100929654: olfactory receptor 51I2-like [K04257]
  100929691: olfactory receptor 4K2-like [K04257]
  100929731: olfactory receptor 8G1-like isoform X1 [K04257]
  100929770: olfactory receptor 5D18-like [K04257]
  100929773: olfactory receptor 5D18-like [K04257]
  100929776: olfactory receptor 6J1-like [K04257]
  100929798: olfactory receptor 1361-like [K04257]
  100929813: olfactory receptor 10G4-like [K04257]
  100929819: olfactory receptor 52A5-like [K04257]
  100929914: olfactory receptor 51I2-like [K04257]
  100929922: olfactory receptor 56A4-like [K04257]
  100929937: putative olfactory receptor 2W6 [K04257]
  100929938: olfactory receptor 10J1-like [K04257]
  100929954: olfactory receptor 4Q3 [K04257]
  100929960: olfactory receptor 10A4 [K04257]
  100929967: olfactory receptor 6A2-like [K04257]
  100930030: olfactory receptor 4P4-like [K04257]
  100930033: olfactory receptor 5D18-like [K04257]
  100930036: olfactory receptor 49-like [K04257]
  100930061: olfactory receptor 1361-like [K04257]
  100930064: olfactory receptor 13C7-like [K04257]
  100930076: olfactory receptor 10G6 [K04257]
  100930082: olfactory receptor 51G2-like [K04257]
  100930173: olfactory receptor 52D1 [K04257]
  100930180: olfactory receptor 56A1-like [K04257]
  100930214: olfactory receptor 11H6-like [K04257]
  100930257: olfactory receptor 150-like isoform X3 [K04257]
  100930288: olfactory receptor 6C2-like [K04257]
  100930293: olfactory receptor 4P4-like [K04257]
  100930300: olfactory receptor 49-like [K04257]
  100930327: olfactory receptor 13C9-like [K04257]
  100930336: olfactory receptor 10S1 [K04257]
  100930341: olfactory receptor 51F2-like [K04257]
  100930406: olfactory receptor 13A1-like [K04257]
  100930470: olfactory receptor 11G2-like [K04257]
  100930511: olfactory receptor 150-like isoform X2 [K04257]
  100930542: olfactory receptor 6C2-like [K04257]
  100930549: olfactory receptor 4P4-like [K04257]
  100930553: olfactory receptor 5D18-like [K04257]
  100930554: olfactory receptor 5B12-like [K04257]
  100930556: olfactory receptor 49-like [K04257]
  100930582: olfactory receptor 1361-like [K04257]
  100930586: olfactory receptor 13D1-like [K04257]
  100930597: olfactory receptor 6T1-like [K04257]
  100930603: olfactory receptor 51G2-like [K04257]
  100930672: olfactory receptor 13A1-like [K04257]
  100930694: olfactory receptor 52Z1-like [K04257]
  100930740: olfactory receptor 10A2-like [K04257]
  100930774: olfactory receptor 145-like [K04257]
  100930807: olfactory receptor 6C2-like [K04257]
  100930813: olfactory receptor 4P4-like [K04257]
  100930819: olfactory receptor 5B12-like [K04257]
  100930845: olfactory receptor 1361-like [K04257]
  100930860: olfactory receptor 6T1-like [K04257]
  100930866: LOW QUALITY PROTEIN: olfactory receptor 51I2-like [K04257]
  100930914: LOW QUALITY PROTEIN: olfactory receptor 10Q1-like [K04257]
  100930963: olfactory receptor 52B4-like [K04257]
  100930998: olfactory receptor 11H6-like [K04257]
  100931003: olfactory receptor 2D2-like [K04257]
  100931010: olfactory receptor 1N1-like [K04257]
  100931080: olfactory receptor 4P4-like [K04257]
  100931085: olfactory receptor 5B12-like [K04257]
  100931086: LOW QUALITY PROTEIN: olfactory receptor 5F1-like [K04257]
  100931087: olfactory receptor 49-like [K04257]
  100931112: olfactory receptor 1361-like [K04257]
  100931126: olfactory receptor 6T1-like [K04257]
  100931265: olfactory receptor 11G2-like [K04257]
  100931324: LOW QUALITY PROTEIN: olfactory receptor 2Y1 [K04257]
  100931352: LOW QUALITY PROTEIN: olfactory receptor 5F1-like [K04257]
  100931353: olfactory receptor 6J1-like [K04257]
  100931375: olfactory receptor 1361-like [K04257]
  100931389: olfactory receptor 6T1-like [K04257]
  100931394: olfactory receptor 51G2-like [K04257]
  100931528: olfactory receptor 11G2-like [K04257]
  100931534: olfactory receptor 2D2-like [K04257]
  100931609: olfactory receptor 4P4-like [K04257]
  100931611: olfactory receptor 9I1-like [K04257]
  100931614: olfactory receptor 10AG1-like [K04257]
  100931616: olfactory receptor 5F1-like [K04257]
  100931640: olfactory receptor 1361-like [K04257]
  100931743: olfactory receptor 52H1-like [K04257]
  100931789: olfactory receptor 11G2-like [K04257]
  100931795: olfactory receptor 2D2-like [K04257]
  100931870: olfactory receptor 6C2-like [K04257]
  100931874: olfactory receptor 4P4-like [K04257]
  100931876: olfactory receptor 9Q1-like [K04257]
  100931878: olfactory receptor 10AG1-like [K04257]
  100931905: olfactory receptor 1361-like [K04257]
  100931920: olfactory receptor 51G2-like [K04257]
  100931925: olfactory receptor 2D2-like [K04257]
  100932001: olfactory receptor 52B2-like [K04257]
  100932083: olfactory receptor 13D1-like [K04257]
  100932136: olfactory receptor 4P4-like [K04257]
  100932138: olfactory receptor 8J2-like [K04257]
  100932140: olfactory receptor 10AG1-like [K04257]
  100932237: olfactory receptor 4F15-like [K04257]
  100932259: olfactory receptor 52B2-like [K04257]
  100932301: olfactory receptor 11G2-like [K04257]
  100932340: olfactory receptor 13D1-like [K04257]
  100932364: olfactory receptor 52E4-like [K04257]
  100932397: olfactory receptor 4P4-like [K04257]
  100932399: olfactory receptor 8J1-like [K04257]
  100932401: olfactory receptor 10AG1-like [K04257]
  100932437: olfactory receptor 51V1-like [K04257]
  100932517: olfactory receptor 52B2 [K04257]
  100932554: olfactory receptor 6Q1 [K04257]
  100932652: olfactory receptor 5D18-like [K04257]
  100932654: olfactory receptor 8J1-like [K04257]
  100932657: olfactory receptor 14I1-like [K04257]
  100932687: olfactory receptor 13D1-like [K04257]
  100932699: LOW QUALITY PROTEIN: olfactory receptor 14C36-like [K04257]
  100932755: olfactory receptor 4F6-like [K04257]
  100932757: olfactory receptor 2D2-like [K04257]
  100932782: olfactory receptor 52H1-like [K04257]
  100932823: olfactory receptor 4K1-like [K04257]
  100932857: olfactory receptor 13D1-like isoform X1 [K04257]
  100932908: olfactory receptor 4P4-like [K04257]
  100932910: olfactory receptor 8K3-like [K04257]
  100932913: olfactory receptor 14I1-like isoform X2 [K04257]
  100932914: olfactory receptor 4A15-like [K04257]
  100932951: olfactory receptor 51M1 [K04257]
  100932994: olfactory receptor 5F1-like [K04257]
  100933042: olfactory receptor 52A5 [K04257]
  100933074: olfactory receptor 6C76-like [K04257]
  100933082: olfactory receptor 1052-like [K04257]
  100933087: olfactory receptor 11G2-like [K04257]
  100933134: olfactory receptor 13H1-like [K04257]
  100933173: olfactory receptor 5D13-like [K04257]
  100933175: olfactory receptor 8K3-like [K04257]
  100933178: olfactory receptor 14I1-like [K04257]
  100933179: olfactory receptor 4A47-like [K04257]
  100933215: olfactory receptor 51I1-like [K04257]
  100933220: olfactory receptor 14C36-like [K04257]
  100933260: olfactory receptor 4S2-like isoform X1 [K04257]
  100933335: olfactory receptor 6C74-like [K04257]
  100933344: olfactory receptor 9Q2-like [K04257]
  100933349: olfactory receptor 11G2-like [K04257]
  100933432: olfactory receptor 5D18-like [K04257]
  100933434: olfactory receptor 8K3-like [K04257]
  100933437: olfactory receptor 14I1-like [K04257]
  100933475: olfactory receptor 51I2-like [K04257]
  100933480: olfactory receptor 14C36-like [K04257]
  100933563: LOW QUALITY PROTEIN: olfactory receptor 52B4-like [K04257]
  100933603: olfactory receptor 9I1-like [K04257]
  100933607: olfactory receptor 11H6-like [K04257]
  100933642: olfactory receptor 7D4-like [K04257]
  100933682: olfactory receptor 5D18-like [K04257]
  100933732: LOW QUALITY PROTEIN: olfactory receptor 14C36-like [K04257]
  100933760: olfactory receptor 480-like [K04257]
  100933818: putative olfactory receptor 52P1 [K04257]
  100933830: olfactory receptor 51F2-like [K04257]
  100933860: olfactory receptor 9Q1-like [K04257]
  100933865: olfactory receptor 11G2-like [K04257]
  100933890: LOW QUALITY PROTEIN: olfactory receptor 1361-like [K04257]
  100933918: olfactory receptor 52E4-like [K04257]
  100933947: olfactory receptor 5D18-like [K04257]
  100933948: LOW QUALITY PROTEIN: olfactory receptor 8K5-like [K04257]
  100933998: olfactory receptor 14C36-like [K04257]
  100934026: olfactory receptor 5P3-like [K04257]
  100934081: putative olfactory receptor 52P1 [K04257]
  100934122: olfactory receptor 1S1-like [K04257]
  100934127: olfactory receptor 11G2-like [K04257]
  100934150: LOW QUALITY PROTEIN: olfactory receptor 1361-like [K04257]
  100934180: olfactory receptor 52E5-like [K04257]
  100934208: olfactory receptor 5D13-like [K04257]
  100934209: olfactory receptor 8J2-like [K04257]
  100934244: olfactory receptor 1361 [K04257]
  100934250: olfactory receptor 2G6-like [K04257]
  100934260: olfactory receptor 14C36-like [K04257]
  100934287: olfactory receptor 508-like [K04257]
  100934298: olfactory receptor 10Q1-like [K04257]
  100934380: olfactory receptor 9I1-like [K04257]
  100934385: olfactory receptor 11H4-like [K04257]
  100934409: olfactory receptor 1361-like [K04257]
  100934436: olfactory receptor 56A3-like [K04257]
  100934464: olfactory receptor 5D18-like [K04257]
  100934465: LOW QUALITY PROTEIN: olfactory receptor 8K1-like [K04257]
  100934510: olfactory receptor 52H1-like [K04257]
  100934536: olfactory receptor 6C76-like [K04257]
  100934546: olfactory receptor 508-like [K04257]
  100934649: olfactory receptor 11H4-like [K04257]
  100934673: olfactory receptor 1361-like [K04257]
  100934691: olfactory receptor 151-like [K04257]
  100934693: olfactory receptor 2D2-like [K04257]
  100934728: olfactory receptor 6C2-like [K04257]
  100934731: olfactory receptor 5D18-like [K04257]
  100934773: olfactory receptor 52B4-like [K04257]
  100934853: olfactory receptor 10H1-like [K04257]
  100934865: olfactory receptor 52N1-like [K04257]
  100934874: olfactory receptor 2G6-like [K04257]
  100934893: olfactory receptor 10C1 [K04257]
  100934905: olfactory receptor 10W1 [K04257]
  100934911: LOW QUALITY PROTEIN: olfactory receptor 11H4-like [K04257]
  100934955: olfactory receptor 151-like [K04257]
  100934958: olfactory receptor 13-like [K04257]
  100934995: olfactory receptor 5P3-like [K04257]
  100934996: olfactory receptor 5D18-like [K04257]
  100934997: olfactory receptor 8K3-like [K04257]
  100935036: olfactory receptor 52B4-like [K04257]
  100935126: olfactory receptor 52N5 [K04257]
  100935151: olfactory receptor 6C76-like [K04257]
  100935164: olfactory receptor 10Q1 [K04257]
  100935169: olfactory receptor 11H4-like [K04257]
  100935215: olfactory receptor 8D1-like [K04257]
  100935218: olfactory receptor 13H1-like [K04257]
  100935250: olfactory receptor 6C2-like [K04257]
  100935252: olfactory receptor 480-like [K04257]
  100935253: LOW QUALITY PROTEIN: olfactory receptor 5D14-like [K04257]
  100935254: olfactory receptor 8K3-like [K04257]
  100935408: olfactory receptor 6C76-like isoform X2 [K04257]
  105749103: olfactory receptor 1361-like [K04257]
  105749157: olfactory receptor 6S1 [K04257]
  105749523: LOW QUALITY PROTEIN: olfactory receptor 13C3-like [K04257]
  105749869: olfactory receptor 6X1 [K04257]
  105750284: olfactory receptor 10T2-like [K04257]
  105750795: olfactory receptor 6C3-like [K04257]
  105750826: olfactory receptor 6V1-like [K04257]
  105750831: olfactory receptor 2A5-like [K04257]
  105750928: olfactory receptor 10Q1-like [K04257]
  105750937: LOW QUALITY PROTEIN: olfactory receptor 8H2-like [K04257]
  105750953: olfactory receptor 1030-like [K04257]
  105750955: putative olfactory receptor 5AK3 [K04257]
  105750956: olfactory receptor 1020-like [K04257]
  105751044: olfactory receptor 5B12-like [K04257]
  111720017: olfactory receptor 51F2-like [K04257]
  111721478: olfactory receptor 14I1-like [K04257]
  116419399: olfactory receptor 6C4-like [K04257]
  116419403: olfactory receptor 6C2-like [K04257]
  116419404: olfactory receptor 6C2-like [K04257]
  116419405: olfactory receptor 6C2-like [K04257]
  116419479: olfactory receptor 6C2-like [K04257]
  116419520: olfactory receptor 8S1 [K04257]
  116419542: olfactory receptor 9A4-like [K04257]
  116419543: olfactory receptor 10AC1-like [K04257]
  116419698: olfactory receptor 6C2-like [K04257]
  116419715: olfactory receptor 4X2-like isoform X1 [K04257]
  116419716: olfactory receptor 4X2-like [K04257]
  116419741: olfactory receptor 10AG1-like [K04257]
  116419777: olfactory receptor 5D18-like [K04257]
  116419822: LOW QUALITY PROTEIN: olfactory receptor 5AS1-like [K04257]
  116419854: olfactory receptor 480-like [K04257]
  116419858: olfactory receptor 5D18-like [K04257]
  116419891: olfactory receptor 10AG1-like [K04257]
  116419895: olfactory receptor 4B1-like [K04257]
  116419900: olfactory receptor 5D13-like [K04257]
  116419902: LOW QUALITY PROTEIN: olfactory receptor 5F1-like [K04257]
  116419939: olfactory receptor 10AG1-like [K04257]
  116419960: olfactory receptor 1013-like [K04257]
  116419971: olfactory receptor 10AG1-like [K04257]
  116420065: olfactory receptor 508-like [K04257]
  116420102: olfactory receptor 14I1-like [K04257]
  116420103: olfactory receptor 14I1-like [K04257]
  116420105: olfactory receptor 5B2-like [K04257]
  116420108: olfactory receptor 10AG1-like [K04257]
  116420112: olfactory receptor 4P4-like [K04257]
  116420114: olfactory receptor 4C11-like [K04257]
  116420136: olfactory receptor 10Q1-like [K04257]
  116420163: LOW QUALITY PROTEIN: olfactory receptor 4A15-like [K04257]
  116420355: olfactory receptor 13H1-like [K04257]
  116420423: olfactory receptor 5F1-like [K04257]
  116420440: olfactory receptor 5AS1-like [K04257]
  116420441: olfactory receptor 5F1-like [K04257]
  116420471: olfactory receptor 13D1-like [K04257]
  116420784: olfactory receptor 7D4-like [K04257]
  116420788: olfactory receptor 10H1-like [K04257]
  116420962: olfactory receptor 1361-like [K04257]
  116420977: olfactory receptor 6-like [K04257]
  116420978: olfactory receptor 2AG1-like [K04257]
  116421119: olfactory receptor 4L1-like [K04257]
  116421120: olfactory receptor 4F15-like [K04257]
  116421121: olfactory receptor 4F6-like [K04257]
  116421123: olfactory receptor 4F3/4F16/4F29-like [K04257]
  116421124: olfactory receptor 4F6-like [K04257]
  116421125: olfactory receptor 4F6-like [K04257]
  116421127: olfactory receptor 4F6-like isoform X1 [K04257]
  116421159: olfactory receptor 1B1-like [K04257]
  116421172: olfactory receptor 13D1-like [K04257]
  116421191: olfactory receptor 13A1-like [K04257]
  116421192: olfactory receptor 287-like [K04257]
  116421408: olfactory receptor 7A10-like [K04257]
  116421410: olfactory receptor 10T2-like [K04257]
  116421413: LOW QUALITY PROTEIN: olfactory receptor 10H1-like [K04257]
  116421415: olfactory receptor 10H2-like [K04257]
  116421418: olfactory receptor 1361-like [K04257]
  116422080: olfactory receptor 10G7-like [K04257]
  116422111: olfactory receptor 51F2-like isoform X1 [K04257]
  116422112: olfactory receptor 52E4-like [K04257]
  116422113: olfactory receptor 52E4-like [K04257]
  116422114: olfactory receptor 52R1-like [K04257]
  116422116: olfactory receptor 51L1-like [K04257]
  116422117: olfactory receptor 52A5-like [K04257]
  116422118: putative olfactory receptor 52P1 [K04257]
  116422120: olfactory receptor 51L1-like [K04257]
  116422122: LOW QUALITY PROTEIN: olfactory receptor 52Z1-like [K04257]
  116422123: olfactory receptor 52Z1-like [K04257]
  116422124: olfactory receptor 51Q1-like [K04257]
  116422125: olfactory receptor 51I2-like [K04257]
  116422127: olfactory receptor 52H1-like [K04257]
  116422129: olfactory receptor 56A4-like [K04257]
  116422142: olfactory receptor 10A7-like [K04257]
  116422148: olfactory receptor 2AJ1-like [K04257]
  116422149: LOW QUALITY PROTEIN: olfactory receptor 14C36-like [K04257]
  116422151: olfactory receptor 14C36-like [K04257]
  116422573: olfactory receptor 148-like [K04257]
  116422593: olfactory receptor 2AT4-like [K04257]
  116422606: olfactory receptor 51F2-like [K04257]
  116422607: LOW QUALITY PROTEIN: olfactory receptor 51G1-like [K04257]
  116422610: putative olfactory receptor 52P1 [K04257]
  116422614: putative olfactory receptor 52P1 [K04257]
  116422617: olfactory receptor 56B1-like [K04257]
  116422621: putative olfactory receptor 52P1 [K04257]
  116422674: olfactory receptor 5-like [K04257]
  116423072: olfactory receptor 10AC1-like [K04257]
  116423602: olfactory receptor 13G1-like [K04257]
  116423603: olfactory receptor 13G1-like [K04257]
  116423633: LOW QUALITY PROTEIN: olfactory receptor 10R2-like [K04257]
  116423647: olfactory receptor 5V1-like [K04257]
  116423648: olfactory receptor 5V1-like [K04257]
  116423711: olfactory receptor 10X1-like [K04257]
  116423712: olfactory receptor 6P1 [K04257]
  116423714: LOW QUALITY PROTEIN: olfactory receptor 6K2-like [K04257]
  GNAL (100931638): guanine nucleotide-binding protein G(olf) subunit alpha [K04633]
  GNB1 (100930507): guanine nucleotide-binding protein G(I)/G(S)/G(T) subunit beta-1 [K04536]
  GNG7 (100920700): guanine nucleotide-binding protein G(I)/G(S)/G(O) subunit gamma-7 [K04543]
  GNG13 (100927581): guanine nucleotide-binding protein G(I)/G(S)/G(O) subunit gamma-13 [K04547]
  ADCY3 (100925657): adenylate cyclase type 3 [K08043; EC 4.6.1.1]
  CNGA2 (100914161): cyclic nucleotide-gated olfactory channel [K04949]
  CNGA4 (100915851): cyclic nucleotide-gated cation channel alpha-4 [K04951]
  CNGB1 (111721454): cyclic nucleotide-gated cation channel beta-1 [K04952]
  ANO2 (100919005): anoctamin-2 [K19497]
  GUCY2D (100921433): retinal guanylyl cyclase 1 [K12321; EC 4.6.1.2]
  100932093: olfactory guanylyl cyclase GC-D-like [K12321; EC 4.6.1.2]
  CNGA3 (100917502): cyclic nucleotide-gated cation channel alpha-3 [K04950]
  NCALD (100914178): neurocalcin-delta [K19695]
  PRKG1 (100928746): cGMP-dependent protein kinase 1 isoform X1 [K07376; EC 2.7.11.12]
  PRKG2 (100927283): cGMP-dependent protein kinase 2 isoform X1 [K19477; EC 2.7.11.12]
  SLC8A2 (100914566): sodium/calcium exchanger 2 [K05849]
  SLC8A3 (100916944): sodium/calcium exchanger 3 isoform X1 [K05849]
  SLC8A1 (100930572): sodium/calcium exchanger 1 isoform X1 [K05849]
  SLC24A4 (100924170): sodium/potassium/calcium exchanger 4 isoform X1 [K13752]
  GRK3 (100913578): beta-adrenergic receptor kinase 2 [K00910; EC 2.7.11.15]
  GRK2 (116420004): beta-adrenergic receptor kinase 1 [K00910; EC 2.7.11.15]
  ARRB1 (100916629): beta-arrestin-1 isoform X1 [K04439]
  ARRB2 (100919435): beta-arrestin-2 isoform X1 [K04439]
  RGS2 (100930005): regulator of G-protein signaling 2 [K18154]
  100913731: cAMP-dependent protein kinase catalytic subunit alpha-like [K04345; EC 2.7.11.11]
  PRKACA (100915481): cAMP-dependent protein kinase catalytic subunit alpha [K04345; EC 2.7.11.11]
  100929360: cAMP-dependent protein kinase catalytic subunit alpha [K04345; EC 2.7.11.11]
  PRKACB (100934183): cAMP-dependent protein kinase catalytic subunit beta isoform X2 [K04345; EC 2.7.11.11]
  CAMK2D (100913975): calcium/calmodulin-dependent protein kinase type II subunit delta isoform X1 [K04515; EC 2.7.11.17]
  CAMK2G (100916233): calcium/calmodulin-dependent protein kinase type II subunit gamma isoform X1 [K04515; EC 2.7.11.17]
  CAMK2B (100918427): calcium/calmodulin-dependent protein kinase type II subunit beta isoform X1 [K04515; EC 2.7.11.17]
  CAMK2A (100934917): calcium/calmodulin-dependent protein kinase type II subunit alpha isoform X1 [K04515; EC 2.7.11.17]
  CALM2 (100920429): calmodulin-2 [K02183]
  CALML4 (100925046): calmodulin-like protein 4 [K02183]
  CALM1 (100929017): calmodulin-1 isoform X2 [K02183]
  CALM3 (100935134): calmodulin-3 isoform X1 [K02183]
  105750699: calmodulin-A [K02183]
  116419081: calmodulin [K02183]
  116423459: calmodulin-like [K02183]
  116423460: calmodulin-like [K02183]
  PDE1B (100920837): calcium/calmodulin-dependent 3',5'-cyclic nucleotide phosphodiesterase 1B isoform X1 [K13755; EC 3.1.4.17]
  PDE1C (100924108): calcium/calmodulin-dependent 3',5'-cyclic nucleotide phosphodiesterase 1C isoform X1 [K13755; EC 3.1.4.17]
  PDE1A (100926211): calcium/calmodulin-dependent 3',5'-cyclic nucleotide phosphodiesterase 1A isoform X1 [K13755; EC 3.1.4.17]
  PDE2A (100926997): cGMP-dependent 3',5'-cyclic phosphodiesterase [K18283; EC 3.1.4.17]

Compounds on the reference map, across all species
AMP; Calcium cation; GMP; Potassium cation; 3',5'-Cyclic AMP; Cl-; 3',5'-Cyclic GMP; Sodium cation

Related pathways
  Purine metabolism; cAMP signaling pathway
